MapMan bin: Vesicle trafficking > Golgi-ER retrograde trafficking > vesicle tethering > DSL1 tethering complex > component MIP2
Species: Tarenaya hassleriana
Database: MapMan bin assignment (PLAZA 5.0)
Identifier: 22.2.3.2.3
Parent bin: Vesicle trafficking > Golgi-ER retrograde trafficking > vesicle tethering > DSL1 tethering complex

Genes assigned to this bin (1):
- THA.LOC104798907
